One subsystem of AGORA2 Rhizobium leguminosarum bv phaseoli CCGM1, a genome-scale metabolic model of Rhizobium leguminosarum bv phaseoli CCGM1, version 2.01: 4 reactions and 3 genes.

reaction | equation | compartment | EC | gene rule | PMID
Dimethylallyltranstransferase | Dimethylallyl diphosphate + Isopentenyl diphosphate => Geranyl diphosphate + Diphosphate | cytosol | 2.5.1.1 | unknown gene and RLPCCGM1_RS15900 and unknown gene and RLPCCGM1_RS25820 | -
Geranyltranstransferase | Geranyl diphosphate + Isopentenyl diphosphate => Farnesyl diphosphate + Diphosphate | cytosol | 2.5.1.10 | unknown gene and RLPCCGM1_RS25820 and RLPCCGM1_RS15900 and unknown gene | -
Farnesyltranstransferase | Farnesyl diphosphate + Isopentenyl diphosphate => 2-trans,6-trans,10-trans-geranylgeranyl diphosphate(3-) + Diphosphate | cytosol | 2.5.1.29 | RLPCCGM1_RS25820 | -
Farnesyltranstransferase (Trans, Trans, Cis-Geranylgeranyl Diphosphate-Generating) | Farnesyl diphosphate + Isopentenyl diphosphate => Diphosphate + trans,trans,cis-Geranylgeranyl diphosphate | cytosol | 2.5.1.- | RLPCCGM1_RS04550 | -

Genes: RLPCCGM1_RS15900, RLPCCGM1_RS25820, RLPCCGM1_RS04550

Subsystem: Cholesterol metabolism